Path2Models BMID000000141656: D-Glutamine and D-glutamate metabolism
Organism: Thermococcus sp. AM4
3 reactions and 12 genes.
The model assigns no subsystems; reactions are grouped by the KEGG pathway of their KEGG reaction, so a group may be only a fragment of its pathway. Arrows are two-way because the pipeline did not curate directions.

1. L-Glutamine amidohydrolase, EC 1.4.1.13, 1.4.7.1, 3.5.1.2, 3.5.1.38, 4.3.3.6, 6.3.5.4, 6.3.5.5
   H2O + L-glutamine zwitterion <-> NH4(+) + L-glutamate  (intracellular)
   Genes: glnA or MetaCyc_GJBA_208_MONOMER or MetaCyc_GJBA_209_MONOMER or MetaCyc_GJBA_331_MONOMER or MetaCyc_GJBA_1328_MONOMER or MetaCyc_GJBA_1995_MONOMER

2. L-glutamate:NAD+ oxidoreductase (deaminating), EC 1.4.1.2, 1.4.1.3, 1.4.1.4
   H2O + NAD(+) + L-glutamate <-> H(+) + NADH(2-) + NH4(+) + 2-oxoglutarate  (intracellular)
   Genes: gdhA or gltA or TAM4_RS06250 or TAM4_RS00850 or TAM4_RS01685 or gltA

3. L-Glutamate:NADP+ oxidoreductase (deaminating), EC 1.4.1.13, 1.4.1.2, 1.4.1.3, 1.4.1.4
   H2O + NADP(+) + L-glutamate <-> H(+) + NH4(+) + 2-oxoglutarate + NADPH  (intracellular)
   Genes: gdhA or gltA or TAM4_RS06250 or TAM4_RS00850 or TAM4_RS01685 or gltA or MetaCyc_GJBA_208_MONOMER or MetaCyc_GJBA_209_MONOMER or MetaCyc_GJBA_331_MONOMER or MetaCyc_GJBA_1363_MONOMER or MetaCyc_GJBA_1995_MONOMER

Genes: gdhA, gltA, TAM4_RS06250, TAM4_RS00850, TAM4_RS01685, MetaCyc_GJBA_208_MONOMER, MetaCyc_GJBA_209_MONOMER, MetaCyc_GJBA_331_MONOMER, MetaCyc_GJBA_1363_MONOMER, MetaCyc_GJBA_1995_MONOMER, glnA, MetaCyc_GJBA_1328_MONOMER